Purine nucleoside salvage in Rhodinocichla rosea

Class: Purine metabolism. Proteins placed by automatic annotation (unreviewed entries).

Member: purine-nucleoside phosphorylase (EC 2.4.2.1). Genes: Pnp_0 (RHOROS_R07663, A0A7K8RIX1), Pnp_1 (RHOROS_R15845, A0A7K8SF28)
  inosine + phosphate = alpha-D-ribose 1-phosphate + hypoxanthine [RHEA:27646]
  guanosine + phosphate = alpha-D-ribose 1-phosphate + guanine [RHEA:13233]
  2'-deoxyinosine + phosphate = 2-deoxy-alpha-D-ribose 1-phosphate + hypoxanthine [RHEA:27750]
  2'-deoxyguanosine + phosphate = 2-deoxy-alpha-D-ribose 1-phosphate + guanine [RHEA:27738]
